Terpenoid backbone biosynthesis in Pusillimonas sp. T7-7
Subsystem of KBase model GCF_000209655.1, a genome-scale metabolic model of Pusillimonas sp. T7-7. It holds 12 reactions and 8 genes.
The model file names no subsystems; reactions are grouped by the subsystem or pathway that their identifiers have in BiGG, VMH, KEGG or MetaCyc, so a group may be only a fragment of its pathway.

1. dimethyallyl diphosphate:NADP+ oxidoreductase (rxn04996_c0), EC 1.17.1.2
   NADPH + H+ + 1-Hydroxy-2-methyl-2-butenyl 4-diphosphate -> H2O + NADP + DMAPP  (cytosol)
   Genes: PT7_RS07925

2. Dimethylallyl-diphosphate:isopentenyl-diphosphate (rxn01213_c0), EC 2.5.1.1
   Isopentenyldiphosphate + DMAPP -> PPi + H+ + Geranyldiphosphate  (cytosol)
   Genes: PT7_RS02235 and PT7_RS16635

3. Geranyl-diphosphate:isopentenyl-diphosphate geranyltrans-transferase (rxn01466_c0), EC 2.5.1.10
   Isopentenyldiphosphate + Geranyldiphosphate -> PPi + H+ + Farnesyldiphosphate  (cytosol)
   Genes: PT7_RS02235 and PT7_RS16635

4. trans,trans-Farnesyl-diphosphate:isopentenyl-diphosphate farnesyltranstransferase (rxn01486_c0), EC 2.5.1.29
   Isopentenyldiphosphate + Farnesyldiphosphate -> PPi + H+ + Geranylgeranyl diphosphate  (cytosol)
   Genes: PT7_RS16635

5. Undecaprenyl diphosphate synthase (rxn09345_c0), EC 2.5.1.31
   8 Isopentenyldiphosphate + Farnesyldiphosphate <-> 8 PPi + 8 H+ + Bactoprenyl diphosphate  (cytosol)
   Genes: PT7_RS05020

6. 1-Deoxy-D-xylulose-5-phosphate isomeroreductase (rxn03958_c0), EC 1.1.1.267
   NADP + 2-C-methyl-D-erythritol4-phosphate <-> NADPH + H+ + 1-deoxy-D-xylulose5-phosphate  (cytosol)
   Genes: PT7_RS05030

7. 1-hydroxy-2-methyl-2-(E)-butenyl 4-diphosphate reductase (dmpp) (rxn08352_c0), EC 1.17.1.2
   NADH + H+ + 1-Hydroxy-2-methyl-2-butenyl 4-diphosphate -> H2O + NAD + DMAPP  (cytosol)
   Genes: PT7_RS07925

8. isopentenyl-diphosphate:NAD+ oxidoreductase (rxn08756_c0), EC 1.17.1.2
   NADH + H+ + 1-Hydroxy-2-methyl-2-butenyl 4-diphosphate -> H2O + NAD + Isopentenyldiphosphate  (cytosol)
   Genes: PT7_RS07925

9. CTP: 2-C-Methyl-D-erythritol 4-phosphate cytidylyltransferase (rxn03907_c0), EC 2.7.7.60
   CTP + 2-C-methyl-D-erythritol4-phosphate <-> PPi + 4--cytidine5-diphospho-2-C-methyl-D-erythritol  (cytosol)
   Genes: PT7_RS08485

10. ATP:4-(Cytidine 5'-diphospho)-2-C-methyl-D-erythritol 2-phosphotransferase (rxn03908_c0), EC 2.7.1.148
   ATP + 4--cytidine5-diphospho-2-C-methyl-D-erythritol <-> ADP + H+ + 2-phospho-4--cytidine5-diphospho-2-C-methyl-D-erythritol  (cytosol)
   Genes: PT7_RS10365

11. 2-Phospho-4-(cytidine 5'-diphospho)-2-C-methyl-D-erythritol CMP-lyase (cyclizing) (rxn03910_c0), EC 4.6.1.12
   2-phospho-4--cytidine5-diphospho-2-C-methyl-D-erythritol <-> CMP + 2-C-methyl-D-erythritol2-4-cyclodiphosphate  (cytosol)
   Genes: PT7_RS08480

12. isopentenyl-diphosphate:NAD(P)+ oxidoreductase (rxn04113_c0), EC 1.17.1.2
   NADPH + H+ + 1-Hydroxy-2-methyl-2-butenyl 4-diphosphate -> H2O + NADP + Isopentenyldiphosphate  (cytosol)
   Genes: PT7_RS07925